Peptidoglycan biosynthesis in unclassified Clostridiales 2 (metagenomic species pangenome msp_1179)
Subsystem of Gut microbiome atlas model msp_1179, a genome-scale metabolic model of unclassified Clostridiales 2 (metagenomic species pangenome msp_1179). It holds 11 reactions.
The model file names no subsystems; reactions are grouped by the subsystem or pathway that their identifiers have in BiGG, VMH, KEGG or MetaCyc, so a group may be only a fragment of its pathway.

1. UDP-N-acetylmuramoyl-L-alanyl-D-glutamyl-L-lysine:alanyl-D-alanine (rxn03140), EC 6.3.2.10
   ATP + Ala-Ala + UDP-N-acetylmuramoyl-L-alanyl-D-glutamyl-L-lysine => ADP + Phosphate + H+ + UDP-N-acetylmuramoyl-L-alanyl-D-glutamyl-L-lysyl-D-alanyl-D-alanine  (cytosol)

2. UDP-N-acetylmuramoyl-L-alanyl-D-glutamyl-L-lysine:alanyl-D-alanine (rxn03141), EC 6.3.2.10
   ATP + Ala-Ala + UDP-N-acetylmuramoyl-L-alanyl-gamma-D-glutamyl-L-lysine => ADP + Phosphate + H+ + UDPMurAc(oyl-L-Ala-D-gamma-Glu-L-Lys-D-Ala-D-Ala)  (cytosol)

3. UDPMurAc(oyl-L-Ala-D-gamma-Glu-L-Lys-D-Ala-D-Ala):undecaprenyl- (rxn03903), EC 2.7.8.13
   Undecaprenylphosphate + UDPMurAc(oyl-L-Ala-D-gamma-Glu-L-Lys-D-Ala-D-Ala) <=> UMP + MurAc(oyl-L-Ala-D-gamma-Glu-L-Lys-D-Ala-D-Ala)-diphospho- undecaprenol  (cytosol)

4. UDPMurAc(oyl-L-Ala-D-gamma-Glu-L-Lys-D-Ala-D-Ala):undecaprenyl- (rxn03904), EC 2.7.8.13
   Undecaprenylphosphate + UDP-N-acetylmuramoyl-L-alanyl-D-glutamyl-6-carboxy-L-lysyl-D-alanyl- D-alanine <=> UMP + Undecaprenyl-diphospho-N-acetylmuramoyl-L-alanyl-D-glutamyl-meso-2-6-diaminopimeloyl-D-alanyl-D-alanine  (cytosol)

5. UDP-N-acetylglucosamine-N-acetylmuramyl-(pentapeptide)pyrophosphoryl-undecaprenol N-acetylglucosamine transferase (rxn03408), EC 2.4.1.227
   UDP-N-acetylglucosamine + Undecaprenyl-diphospho-N-acetylmuramoyl-L-alanyl-D-glutamyl-meso-2-6-diaminopimeloyl-D-alanyl-D-alanine <=> UDP + Undecaprenyl-diphospho-N-acetylmuramoyl--N-acetylglucosamine-L-ala-D-glu-meso-2-6-diaminopimeloyl-D-ala-D-ala  (cytosol)

6. UDP-N-acetylglucosamine-N-acetylmuramyl-(pentapeptide)pyrophosphoryl-undecaprenol N-acetylglucosamine transferase (rxn03933), EC 2.4.1.227
   UDP-N-acetylglucosamine + MurAc(oyl-L-Ala-D-gamma-Glu-L-Lys-D-Ala-D-Ala)-diphospho- undecaprenol <=> UDP + Undecaprenyl-diphospho-N-acetylmuramoyl-(N-acetylglucosamine)-L-alanyl-gamma-D-glutamyl-L-lysyl-D-alanyl-D-alanine  (cytosol)

7. Undecaprenyl-diphospho-N-acetylmuramoyl-(N-acetylglucosamine)- (rxn03407), EC 6.3.1.2
   ATP + NH3 + Undecaprenyl-diphospho-N-acetylmuramoyl-(N-acetylglucosamine)-L-alanyl-gamma-D-glutamyl-L-lysyl-D-alanyl-D-alanine => ADP + Phosphate + H+ + Undecaprenyl-diphospho-N-acetylmuramoyl-(N-acetylglucosamine)-L-alanyl-D-isoglutaminyl-L-lysyl-D-alanyl-D-alanine  (cytosol)

8. glycyl-tRNA:undecaprenyl-diphospho-N-acetylmuramoyl-(N-acetylglucosamine)-L-alanyl-D-isoglutaminyl-L-lysyl-D-alanyl-D-alanine N6-glycyltransferase (rxn14297), EC 2.3.2.-
   Undecaprenyl-diphospho-N-acetylmuramoyl-(N-acetylglucosamine)-L-alanyl-D-isoglutaminyl-L-lysyl-D-alanyl-D-alanine + Glycyl-tRNA(Gly) <=> tRNA(Gly) + Und-PP-MurNAc-(GlcNAc)-L-Ala-D-isoglutaminyl-L-Lys-(Gly)-D-Ala-D-Ala  (cytosol)

9. L-alanyl-tRNA:undecaprenyl-diphospho-N-acetylmuramoyl-(N-acetylglucosamine)-L-alanyl-gamma-D-glutamyl-L-lysyl-D-alanyl-D-alanine N6-alanyltransferase (rxn13996), EC 2.3.2.10
   Undecaprenyl-diphospho-N-acetylmuramoyl-(N-acetylglucosamine)-L-alanyl-gamma-D-glutamyl-L-lysyl-D-alanyl-D-alanine + L-Alanyl-tRNA <=> tRNA(Ala) + Undecaprenyl-diphospho-N-acetylmuramoyl-(N-acetylglucosamine)-L-alanyl-gamma-D-glutamyl-L-lysyl-(L-alanyl)-D-alanyl-D-alanine  (cytosol)

10. ATP:undecaprenol phosphotransferase (rxn03900), EC 2.7.1.66
   ATP + Undecaprenol => ADP + Undecaprenylphosphate  (cytosol)

11. Undecaprenyl-diphosphate phosphohydrolase (rxn03901), EC 3.6.1.27
   H2O + Bactoprenyl diphosphate => Phosphate + H+ + Undecaprenylphosphate  (cytosol)